Organism: Ananas comosus
Source: MapMan bin assignment (PLAZA 5.0)

Genes assigned to this bin (3):
- Aco028952
- Aco013766
- Aco023044

MapMan bin: Cellular respiration > oxidative phosphorylation > cytochrome c reductase complex > component QCR9
Identifier: 2.4.3.8
Parent bin: Cellular respiration > oxidative phosphorylation > cytochrome c reductase complex
